A KEGG organism pathway
Organism: Malania oleifera (Eukaryotes > Plants > Eudicots > Ximeniaceae)
Derived from the reference map by orthology, which does not show that the pathway is active here.

Reaction sequence 1 (genes listed for only part of it)
Step 1: D-Galactose <=> alpha-D-Galactose (R10619, EC 5.1.3.3). Catalysed by aldose 1-epimerase: 131143822, 131146069, 131146425, 131160428.
Step 2: alpha-D-Galactose => alpha-D-Galactose 1-phosphate. Reaction R01092. No gene is listed for this step.
Step 3: alpha-D-Galactose 1-phosphate + UDP-glucose <=> UDP-alpha-D-galactose + D-Glucose 1-phosphate. UDP-glucose + alpha-D-Galactose 1-phosphate <=> D-Glucose 1-phosphate + UDP-alpha-D-galactose (R00955, EC 2.7.7.12). Catalysed by UDPglucose--hexose-1-phosphate uridylyltransferase: 131167872.
Step 4: UDP-alpha-D-galactose <=> UDP-glucose. UDP-glucose <=> UDP-alpha-D-galactose (R00291, EC 5.1.3.2). Catalysed by UDP-glucose 4-epimerase: 131157022, 131163821.

Further reactions
  D-Tagatose 6-phosphate <=> D-Tagatose 1,6-bisphosphate. D-Tagatose 6-phosphate + ATP <=> D-Tagatose 1,6-bisphosphate + ADP (R03236, EC 2.7.1.11). Catalysed by 6-phosphofructokinase 1: 131150321, 131151085, 131157555, 131159326, 131160647, 131164212, 131168320.
  D-Tagatose 6-phosphate <=> D-Tagatose 1,6-bisphosphate. CTP + D-Tagatose 6-phosphate <=> CDP + D-Tagatose 1,6-bisphosphate (R03237, EC 2.7.1.11). Catalysed by 6-phosphofructokinase 1: 131150321, 131151085, 131157555, 131159326, 131160647, 131164212, 131168320.
  D-Tagatose 6-phosphate <=> D-Tagatose 1,6-bisphosphate. UTP + D-Tagatose 6-phosphate <=> UDP + D-Tagatose 1,6-bisphosphate (R03238, EC 2.7.1.11). Catalysed by 6-phosphofructokinase 1: 131150321, 131151085, 131157555, 131159326, 131160647, 131164212, 131168320.
  D-Tagatose 6-phosphate <=> D-Tagatose 1,6-bisphosphate. ITP + D-Tagatose 6-phosphate <=> IDP + D-Tagatose 1,6-bisphosphate (R03239, EC 2.7.1.11). Catalysed by 6-phosphofructokinase 1: 131150321, 131151085, 131157555, 131159326, 131160647, 131164212, 131168320.
  alpha-D-Galactose 1-phosphate <=> UDP-alpha-D-galactose. UTP + alpha-D-Galactose 1-phosphate <=> Diphosphate + UDP-alpha-D-galactose (R00502, EC 2.7.7.64). Catalysed by UDP-sugar pyrophosphorylase: 131162338.
  Lactose => alpha-D-Glucose + D-Galactose. Lactose + H2O <=> alpha-D-Glucose + D-Galactose (R01678, EC 3.2.1.23). Catalysed by beta-galactosidase: 131163754; beta-galactosidase: 131164927.
  alpha-D-Glucose <=> alpha-D-Glucose 6-phosphate. ATP + alpha-D-Glucose <=> ADP + alpha-D-Glucose 6-phosphate (R01786, EC 2.7.1.1). Catalysed by hexokinase: 131149346, 131157320, 131159891, 131161410, 131164339.
  Galactan => D-Galactose. Galactan + H2O <=> D-Galactose + Galactan (R01105, EC 3.2.1.23). Catalysed by beta-galactosidase: 131163754.
  UDP-alpha-D-galactose => alpha-D-Galactosyl-(1->3)-1D-myo-inositol. UDP-alpha-D-galactose + myo-Inositol <=> UDP + alpha-D-Galactosyl-(1->3)-1D-myo-inositol (R01192, EC 2.4.1.123). Catalysed by inositol 3-alpha-galactosyltransferase: 131154120, 131154121, 131154122, 131154821.
  alpha-D-Galactosyl-(1->3)-1D-myo-inositol <=> D-Galactose + myo-Inositol. alpha-D-Galactosyl-(1->3)-1D-myo-inositol + H2O <=> myo-Inositol + D-Galactose (R01194, EC 3.2.1.22). Catalysed by alpha-galactosidase: 131152831, 131153707, 131157929, 131165518.
  Sucrose + alpha-D-Galactosyl-(1->3)-1D-myo-inositol => Raffinose. alpha-D-Galactosyl-(1->3)-1D-myo-inositol + Sucrose <=> myo-Inositol + Raffinose (R02411, EC 2.4.1.82). Catalysed by raffinose synthase: 131157995, 131167362, 131168198, 131168450.
  Raffinose => Sucrose. Raffinose + H2O <=> D-Galactose + Sucrose (R01103, EC 3.2.1.22). Catalysed by alpha-galactosidase: 131152831, 131153707, 131157929, 131165518.
  Sucrose => D-Glucose + D-Fructose. Sucrose + H2O <=> D-Fructose + D-Glucose (R00801, EC 3.2.1.20, 3.2.1.26). Catalysed by alpha-glucosidase: 131157062, 131157063; beta-fructofuranosidase: 131146739, 131162891, 131164292, 131164932, 131164933, 131164934.
  Raffinose => Melibiose. Raffinose + H2O <=> Melibiose + D-Fructose (R02410, EC 3.2.1.26). Catalysed by beta-fructofuranosidase: 131146739, 131162891, 131164292, 131164932, 131164933, 131164934.
  Melibiose => D-Galactose + D-Glucose. Melibiose + H2O <=> D-Galactose + D-Glucose (R01101, EC 3.2.1.22). Catalysed by alpha-galactosidase: 131152831, 131153707, 131157929, 131165518.
  Raffinose => Stachyose. alpha-D-Galactosyl-(1->3)-1D-myo-inositol + Raffinose <=> myo-Inositol + Stachyose (R03418, EC 2.4.1.67). Catalysed by stachyose synthetase: 131156783.
  Stachyose => D-Galactose + Raffinose. Stachyose + H2O <=> Raffinose + D-Galactose (R03634, EC 3.2.1.22). Catalysed by alpha-galactosidase: 131152831, 131153707, 131157929, 131165518.
  Stachyose => D-Gal alpha 1->6D-Gal alpha 1->6D-Glucose. Stachyose + H2O <=> D-Gal alpha 1->6D-Gal alpha 1->6D-Glucose + D-Fructose (R03635, EC 3.2.1.26). Catalysed by beta-fructofuranosidase: 131146739, 131162891, 131164292, 131164932, 131164933, 131164934.
  D-Gal alpha 1->6D-Gal alpha 1->6D-Glucose => Melibiose + D-Galactose. D-Gal alpha 1->6D-Gal alpha 1->6D-Glucose + H2O <=> D-Galactose + Melibiose (R05549, EC 3.2.1.22). Catalysed by alpha-galactosidase: 131152831, 131153707, 131157929, 131165518.
  D-Glucose 1-phosphate <=> UDP-glucose. UTP + D-Glucose 1-phosphate <=> Diphosphate + UDP-glucose (R00289, EC 2.7.7.64, 2.7.7.9). Catalysed by UTP--glucose-1-phosphate uridylyltransferase: 131144795, 131160127; UDP-sugar pyrophosphorylase: 131162338.
  D-Glucose 1-phosphate <=> alpha-D-Glucose 6-phosphate (R00959, EC 5.4.2.2). Catalysed by phosphoglucomutase: 131145979, 131152862.
  3-beta-D-Galactosyl-sn-glycerol <=> Glycerol + D-Galactose. 3-beta-D-Galactosyl-sn-glycerol + H2O <=> D-Galactose + Glycerol (R01104, EC 3.2.1.22). Catalysed by alpha-galactosidase: 131152831, 131153707, 131157929, 131165518.
  Epimelibiose <=> D-Mannose + D-Galactose. Epimelibiose + H2O <=> D-Mannose + D-Galactose (R01329, EC 3.2.1.22). Catalysed by alpha-galactosidase: 131152831, 131153707, 131157929, 131165518.
  Melibiitol <=> D-Sorbitol + D-Galactose. Melibiitol + H2O <=> D-Sorbitol + D-Galactose (R02926, EC 3.2.1.22). Catalysed by alpha-galactosidase: 131152831, 131153707, 131157929, 131165518.

This pathway is Galactose metabolism - Malania oleifera.
KEGG pathway mof00052
Class: Metabolism > Carbohydrate metabolism
